# Carbon fixation pathways in prokaryotes - Actinomyces slackii
KEGG pathway asla00720
Organism: Actinomyces slackii (Prokaryotes > Bacteria > Actinomycetota > Actinomyces)
The steps and any description are KEGG's general ones. This genome's genes are matched to them by orthology.
Class: Metabolism > Energy metabolism

Carbon fixation is an important pathway for autotrophs living in various environments. Plants and cyanobacteria fix CO2 as organic compounds using solar energy mainly by the reductive pentose phosphate cycle (also called Calvin cycle, Calvin-Benson cycle, or Calvin-Benson-Bassham cycle). There are, at least, five additional carbon fixation pathways known to exist in autotrophic bacteria and archaea, which differ in reducing compounds, energy source, and oxygen sensitivity of enzymes. (i) The reductive citric acid cycle (Arnon-Buchanan cycle) is found in microaerophiles and anaerobes, such as green sulfur bacteria. In one complete turn of this cycle, four molecules of CO2 are fixed by the enzymes that are sensitive to oxygen, resulting in the production of one molecule of oxaloacetate, which is itself an intermediate of the cycle. (ii) The reductive acetyl-CoA pathway (Wood-Ljungdahl pathway) is found in strictly anaerobic bacteria and archaea (Proteobacteria, Planctomycetes, Spirochaetes, and Euryarchaeota), some of which are methane-forming. A bifunctional enzyme, carbon monoxide dehydrogenase/acetyl-CoA synthase, catalyzes the reactions from CO2 to CO and from CO2 to a methyl group, and then to generate acetyl-CoA. (iii) The 3-hydroxypropionate bicycle is found in some green non-sulphur bacteria of the family Chloroflexaceae. In one complete turn of this bicycle, three molecules of bicarbonate are converted into one molecule of pyruvate. In addition, this bicycle provides the secondary benefit of useful intermediates for biosynthesis: acetyl-CoA, glyoxylate, and succinyl-CoA. (iv) The hydroxypropionate-hydroxybutyrate cycle is found in aerobic Crenarchaeota, Acidianus, Metallosphaera, and Sulfolobales. Some of the intermediates and the carboxylation reactions are the same as in the 3-hydroxypropionate bicycle. One complete turn of this cycle generates two molecules of acetyl-CoA, one of which is reutilized in the the cycle and the other is removed for cell material biosynthesis. (v) The dicarboxylate-hydroxybutyrate cycle was named after its intermediates: succinate (a kind of dicarboxylate) and hydroxybutyrate. This cycle has been found only in Ignicoccus hospitals, a strictly anaerobic hyperthermophilic archaea. Recent genome study suggests that this cycle may exist in Desulfurococcales (to which Ignicoccus belongs) and Thermoproteales (a taxon close to the origin of archaea). The first half of the cycle, from acetyl-CoA to succinate-CoA, corresponds to the reductive citric acid cycle and the latter half of the cycle, from succinate-CoA to two molecules of acetyl-CoA, corresponds to the hydroxypropionate-hydroxybutyrate cycle.

Phosphate acetyltransferase-acetate kinase pathway, acetyl-CoA => acetate (module M00579, complete in this genome)
1) Acetyl-CoA <=> Acetyl phosphate. Acetyl-CoA + Orthophosphate <=> CoA + Acetyl phosphate (R00230, EC 2.3.1.8). Catalysed by phosphate acetyltransferase: pta (NCTC11923_01110).
2) Acetyl phosphate <=> Acetate. ATP + Acetate <=> ADP + Acetyl phosphate (R00315, EC 2.7.2.1). Catalysed by acetate kinase: ackA (NCTC11923_01109).

Reductive citrate cycle (Arnon-Buchanan cycle) (module M00173, partly present)
1) Acetyl-CoA => Pyruvate. Reaction R01196 or R10866. No gene is listed for this step.
2) Pyruvate => Phosphoenolpyruvate. ATP + Pyruvate + Orthophosphate <=> AMP + Phosphoenolpyruvate + Diphosphate (R00206, EC 2.7.9.1). Catalysed by pyruvate, orthophosphate dikinase: ppdK (NCTC11923_00966).
3) Phosphoenolpyruvate => Oxaloacetate. Reaction R00345. No gene is listed for this step.
4) Oxaloacetate => (S)-Malate. (S)-Malate + NAD+ <=> Oxaloacetate + NADH + H+ (R00342, EC 1.1.1.37). Catalysed by malate dehydrogenase: mdh (NCTC11923_01341).
5) (S)-Malate <=> Fumarate. (S)-Malate <=> Fumarate + H2O (R01082, EC 4.2.1.2). Catalysed by fumarate hydratase, class II: fumC-1 (NCTC11923_01271).
6) Fumarate <=> Succinate. Quinone + Succinate <=> Hydroquinone + Fumarate (R02164, EC 1.3.5.1). Catalysed by succinate dehydrogenase flavoprotein subunit: frdA_1 (NCTC11923_01092), frdA_2 (NCTC11923_02654); succinate dehydrogenase iron-sulfur subunit: frdB_1 (NCTC11923_01093), frdB_2 (NCTC11923_02655).
7) Succinate => Succinyl-CoA. ATP + Succinate + CoA <=> ADP + Orthophosphate + Succinyl-CoA (R00405, EC 6.2.1.5). Catalysed by succinyl-CoA synthetase alpha subunit: sucD (NCTC11923_01330); succinyl-CoA synthetase beta subunit: sucC (NCTC11923_01329).
8) Succinyl-CoA => 2-Oxoglutarate. Reaction R01197. No gene is listed for this step.
9) 2-Oxoglutarate => Isocitrate. Isocitrate + NADP+ <=> 2-Oxoglutarate + CO2 + NADPH + H+ (R00267, EC 1.1.1.42). Catalysed by isocitrate dehydrogenase: icd (NCTC11923_02441).
10) Isocitrate => cis-Aconitate. Isocitrate <=> cis-Aconitate + H2O (R01900, EC 4.2.1.3). Catalysed by aconitate hydratase: acnA (NCTC11923_01726).
11) cis-Aconitate => Citrate. Citrate <=> cis-Aconitate + H2O (R01325, EC 4.2.1.3). Catalysed by aconitate hydratase: acnA.
12) Citrate => (3S)-Citryl-CoA. Reaction R01322. No gene is listed for this step.
13) (3S)-Citryl-CoA => Oxaloacetate + Acetyl-CoA. Reaction R00354. No gene is listed for this step.

Further reactions
- Formate + Tetrahydrofolate => 10-Formyltetrahydrofolate. Tetrahydrofolate + Formate + ATP <=> ADP + Orthophosphate + 10-Formyltetrahydrofolate (R00943, EC 6.3.4.3). Catalysed by formate--tetrahydrofolate ligase: fhs (NCTC11923_01506).
- 10-Formyltetrahydrofolate => 5,10-Methenyltetrahydrofolate. 5,10-Methenyltetrahydrofolate + H2O <=> 10-Formyltetrahydrofolate + H+ (R01655, EC 3.5.4.9). Catalysed by methylenetetrahydrofolate dehydrogenase (NADP+) / methenyltetrahydrofolate cyclohydrolase: folD (NCTC11923_01192).
- 5,10-Methenyltetrahydrofolate => 5,10-Methylenetetrahydrofolate. 5,10-Methylenetetrahydrofolate + NADP+ <=> 5,10-Methenyltetrahydrofolate + NADPH (R01220, EC 1.5.1.5). Catalysed by methylenetetrahydrofolate dehydrogenase (NADP+) / methenyltetrahydrofolate cyclohydrolase: folD.
- 5,10-Methylenetetrahydrofolate => 5-Methyltetrahydrofolate. 5-Methyltetrahydrofolate + NAD+ <=> 5,10-Methylenetetrahydrofolate + NADH + H+ (R07168, EC 1.5.1.54). Catalysed by methylenetetrahydrofolate reductase (NADH): metF (NCTC11923_02187).
- Acetate => Acetyl-CoA. ATP + Acetate + CoA <=> AMP + Diphosphate + Acetyl-CoA (R00235, EC 6.2.1.1). Catalysed by acetyl-CoA synthetase: acsA (NCTC11923_01273).

Modules complete in this genome
- Phosphate acetyltransferase-acetate kinase pathway, acetyl-CoA => acetate (M00579)
